UDP-N-acetyl-alpha-D-glucosamine biosynthesis in Pseudogulbenkiania subflava DSM 22618

Class: Nucleotide-sugar biosynthesis. Proteins placed by automatic annotation (unreviewed entries).

Sub-pathway: UDP-N-acetyl-alpha-D-glucosamine from N-acetyl-alpha-D-glucosamine 1-phosphate
Step 1 of 1: UDP-N-acetylglucosamine diphosphorylase (EC 2.7.7.23); glucosamine-1-phosphate N-acetyltransferase (EC 2.3.1.157). Genes: glmU (SAMN02745746_00891, A0A1Y6BH48)
  N-acetyl-alpha-D-glucosamine 1-phosphate + UTP + H(+) = UDP-N-acetyl-alpha-D-glucosamine + diphosphate [RHEA:13509]
  alpha-D-glucosamine 1-phosphate + acetyl-CoA = N-acetyl-alpha-D-glucosamine 1-phosphate + CoA + H(+) [RHEA:13725]
